Pathway: ropivacaine pharmacodynamics pathway
Species: Canis lupus familiaris
Database: Rat Genome Database Pathway Ontology annotations
Description: The pathway of ropivacaine-target interaction and of the biochemical or physiological responses to drug. The drug exerts its effects by blocking the voltage-gated sodium channels. Genetic variations can cause differences in the response of the organism to the drug.
Identifier: PW:0002249
Parent terms: is a ropivacaine drug pathway
Evidence codes: ISO sequence orthology

Genes annotated directly: ISO from SMPDB (29):
- ATP1B3 (ATPase Na+/K+ transporting subunit beta 3)
- SLC6A2 (solute carrier family 6 member 2)
- CACNA2D2 (calcium voltage-gated channel auxiliary subunit alpha2delta 2)
- PCSK2 (proprotein convertase subtilisin/kexin type 2)
- GRIN2A (glutamate ionotropic receptor NMDA type subunit 2A)
- OPRM1 (opioid receptor mu 1)
- SCN10A (sodium voltage-gated channel alpha subunit 10)
- SLC6A3 (solute carrier family 6 member 3)
- KCND2 (potassium voltage-gated channel subfamily D member 2)
- CACNA1A (calcium voltage-gated channel subunit alpha1 A)
- FXYD2 (FXYD domain containing ion transport regulator 2)
- ATP1A1 (ATPase Na+/K+ transporting subunit alpha 1)
- GRIN1 (glutamate ionotropic receptor NMDA type subunit 1)
- ATP1A4 (ATPase Na+/K+ transporting subunit alpha 4)
- ATP1B4 (ATPase Na+/K+ transporting family member beta 4)
- POMC (proopiomelanocortin)
- CACNB1 (calcium voltage-gated channel auxiliary subunit beta 1)
- SLC6A4 (solute carrier family 6 member 4)
- ATP1B1 (ATPase Na+/K+ transporting subunit beta 1)
- KCNIP2 (potassium voltage-gated channel interacting protein 2)
- CHRNB2 (cholinergic receptor nicotinic beta 2 subunit)
- DRD1 (dopamine receptor D1)
- HTR1A (5-hydroxytryptamine receptor 1A)
- SCN1B (sodium voltage-gated channel beta subunit 1)
- GRIN3A (glutamate ionotropic receptor NMDA type subunit 3A)
- ATP1A3 (ATPase Na+/K+ transporting subunit alpha 3)
- ADRA1A (adrenoceptor alpha 1A)
- CHRNA4 (cholinergic receptor nicotinic alpha 4 subunit)
- ATP1B2 (ATPase Na+/K+ transporting subunit beta 2)
